Pathway: Amino sugar and nucleotide sugar metabolism - Methanolobus sediminis
KEGG pathway mseb00520
Organism: Methanolobus sediminis (Prokaryotes > Archaea > Methanobacteriota > Methanolobus)
Projected from a reference pathway through KEGG orthologs, so not all of it need apply to this organism.
Class: Metabolism > Glycan biosynthesis and metabolism

[UDP-GlcNAc biosynthesis, prokaryotes, Fru-6P => UDP-GlcNAc (module M00909, complete in this genome)]
1. D-Fructose 6-phosphate => D-Glucosamine 6-phosphate. L-Glutamine + D-Fructose 6-phosphate <=> L-Glutamate + D-Glucosamine 6-phosphate (R00768, EC 2.6.1.16). Catalysed by glutamine---fructose-6-phosphate transaminase (isomerizing): glmS (RE474_10650).
2. D-Glucosamine 6-phosphate <=> alpha-D-Glucosamine 1-phosphate. alpha-D-Glucosamine 1-phosphate <=> D-Glucosamine 6-phosphate (R02060, EC 5.4.2.10). Catalysed by phosphoglucosamine mutase: glmM (RE474_10645).
3. alpha-D-Glucosamine 1-phosphate => N-Acetyl-alpha-D-glucosamine 1-phosphate. Acetyl-CoA + alpha-D-Glucosamine 1-phosphate <=> CoA + N-Acetyl-alpha-D-glucosamine 1-phosphate (R05332, EC 2.3.1.157). Catalysed by UDP-N-acetylglucosamine diphosphorylase / glucose-1-phosphate thymidylyltransferase / UDP-N-acetylgalactosamine diphosphorylase / glucosamine-1-phosphate N-acetyltransferase / galactosamine-1-phosphate N-acetyltransferase: RE474_10640.
4. N-Acetyl-alpha-D-glucosamine 1-phosphate => UDP-N-acetyl-alpha-D-glucosamine. UTP + N-Acetyl-alpha-D-glucosamine 1-phosphate <=> Diphosphate + UDP-N-acetyl-alpha-D-glucosamine (R00416, EC 2.7.7.23). Catalysed by UDP-N-acetylglucosamine diphosphorylase / glucose-1-phosphate thymidylyltransferase / UDP-N-acetylgalactosamine diphosphorylase / glucosamine-1-phosphate N-acetyltransferase / galactosamine-1-phosphate N-acetyltransferase: RE474_10640.

[GDP-Man biosynthesis, Fru-6P => GDP-Man (module M01000, complete in this genome)]
1. D-Fructose 6-phosphate <=> D-Mannose 6-phosphate. D-Mannose 6-phosphate <=> D-Fructose 6-phosphate (R00772, EC 5.3.1.8). Catalysed by mannose-1-phosphate guanylyltransferase / mannose-6-phosphate isomerase: RE474_09360.
2. D-Mannose 6-phosphate <=> D-Mannose 1-phosphate (R01818, EC 5.4.2.8). Catalysed by phosphomannomutase / phosphoglucomutase: glmM (RE474_08265).
3. D-Mannose 1-phosphate <=> GDP-mannose. GTP + D-Mannose 1-phosphate <=> Diphosphate + GDP-mannose (R00885, EC 2.7.7.13). Catalysed by mannose-1-phosphate guanylyltransferase: RE474_11295; mannose-1-phosphate guanylyltransferase / mannose-6-phosphate isomerase: RE474_09360.

[UDP-GalNAc biosynthesis, Fru-6P => UDP-GalNAc (module M01002, partly present)]
1. D-Fructose 6-phosphate => D-Glucosamine 6-phosphate. Reaction R00768 (glmS), as in step 1 of module M00909.
2. D-Glucosamine 6-phosphate <=> D-Galactosamine 6-phosphate. Reaction R12220. No gene is listed for this step.
3. D-Galactosamine 6-phosphate <=> alpha-D-Galactosamine 1-phosphate. Reaction R12221. No gene is listed for this step.
4. alpha-D-Galactosamine 1-phosphate => N-Acetyl-alpha-D-galactosamine 1-phosphate. Acetyl-CoA + alpha-D-Galactosamine 1-phosphate <=> CoA + N-Acetyl-alpha-D-galactosamine 1-phosphate (R12242, EC 2.3.1.276). Catalysed by UDP-N-acetylglucosamine diphosphorylase / glucose-1-phosphate thymidylyltransferase / UDP-N-acetylgalactosamine diphosphorylase / glucosamine-1-phosphate N-acetyltransferase / galactosamine-1-phosphate N-acetyltransferase: RE474_10640.
5. N-Acetyl-alpha-D-galactosamine 1-phosphate <=> UDP-N-acetyl-D-galactosamine. UTP + N-Acetyl-alpha-D-galactosamine 1-phosphate <=> Diphosphate + UDP-N-acetyl-D-galactosamine (R10183, EC 2.7.7.83). Catalysed by UDP-N-acetylglucosamine diphosphorylase / glucose-1-phosphate thymidylyltransferase / UDP-N-acetylgalactosamine diphosphorylase / glucosamine-1-phosphate N-acetyltransferase / galactosamine-1-phosphate N-acetyltransferase: RE474_10640.

[UDP-Glc biosynthesis, Glc => UDP-Glc (module M00549, partly present)]
1. alpha-D-Glucose => alpha-D-Glucose 6-phosphate. Reaction R01786 or R02189. No gene is listed for this step.
2. alpha-D-Glucose 6-phosphate <=> D-Glucose 1-phosphate. D-Glucose 1-phosphate <=> alpha-D-Glucose 6-phosphate (R00959, EC 5.4.2.2). Catalysed by phosphomannomutase / phosphoglucomutase: glmM.
3. D-Glucose 1-phosphate <=> UDP-glucose. UTP + D-Glucose 1-phosphate <=> Diphosphate + UDP-glucose (R00289, EC 2.7.7.9). Catalysed by UTP--glucose-1-phosphate uridylyltransferase: galU (RE474_03655).

[Further reactions]
- UDP-glucose => UDP-glucuronate. UDP-glucose + H2O + 2 NAD+ <=> UDP-glucuronate + 2 NADH + 2 H+ (R00286, EC 1.1.1.22). Catalysed by UDPglucose 6-dehydrogenase: RE474_07235.
- alpha-D-Galactose 1-phosphate <=> UDP-alpha-D-galactose. UDP-glucose + alpha-D-Galactose 1-phosphate <=> D-Glucose 1-phosphate + UDP-alpha-D-galactose (R00955, EC 2.7.7.12). Catalysed by UDPglucose--hexose-1-phosphate uridylyltransferase: RE474_01710.
- UDP-glucose <=> UDP-alpha-D-galactose (R00291, EC 5.1.3.2). Catalysed by UDP-glucose 4-epimerase: RE474_01480, RE474_09365.
- UDP-N-acetyl-alpha-D-glucosamine <=> UDP-N-acetyl-D-mannosamine (R00420, EC 5.1.3.14). Catalysed by UDP-N-acetylglucosamine 2-epimerase (non-hydrolysing): wecB (RE474_09790).
- alpha-D-Glucose 6-phosphate <=> beta-D-Fructose 6-phosphate (R02740, EC 5.3.1.9). Catalysed by glucose-6-phosphate isomerase, archaeal: RE474_08710.
- alpha-D-Glucose 6-phosphate <=> D-Fructose 6-phosphate (R13199, EC 5.3.1.9). Catalysed by glucose-6-phosphate isomerase, archaeal: RE474_08710.
- D-Glucose 1-phosphate => dTDP-glucose. dTTP + D-Glucose 1-phosphate <=> Diphosphate + dTDP-glucose (R02328, EC 2.7.7.24). Catalysed by glucose-1-phosphate thymidylyltransferase: RE474_09370, RE474_10655; UDP-N-acetylglucosamine diphosphorylase / glucose-1-phosphate thymidylyltransferase / UDP-N-acetylgalactosamine diphosphorylase / glucosamine-1-phosphate N-acetyltransferase / galactosamine-1-phosphate N-acetyltransferase: RE474_10640.
- D-Fructose => D-Fructose 6-phosphate. ATP + D-Fructose <=> ADP + D-Fructose 6-phosphate (R00760, EC 2.7.1.4). Catalysed by fructokinase: RE474_07985.

[Modules complete in this genome]
- UDP-GlcNAc biosynthesis, prokaryotes, Fru-6P => UDP-GlcNAc (M00909)
- GDP-Man biosynthesis, Fru-6P => GDP-Man (M01000)
